A KEGG organism pathway
Organism: Brettanomyces nanus (Eukaryotes > Fungi > Ascomycetes > Pichiomycetes)
The steps and any description are KEGG's general ones. This genome's genes are matched to them by orthology.

Genes:
  FOA43_004701: uncharacterized protein [K03469; EC 3.1.26.4]
  FOA43_002964: uncharacterized protein [K04802]
  FEN1 (FOA43_001386): Elongation of fatty acids protein 2 [K04799; EC 3.1.-.-]
  FOA43_003643: uncharacterized protein [K10747; EC 6.5.1.1, 6.5.1.6, 6.5.1.7]
  FOA43_004115: uncharacterized protein [K02320; EC 2.7.7.7]
  FOA43_001452: uncharacterized protein [K02321]
  FOA43_001892: uncharacterized protein [K02684; EC 2.7.7.102]
  FOA43_000408: uncharacterized protein [K02685]
  POL3 (FOA43_002755): DNA-directed DNA polymerase delta [K02327; EC 2.7.7.7]
  FOA43_000904: uncharacterized protein [K02328]
  FOA43_003078: uncharacterized protein [K03504]
  FOA43_001252: uncharacterized protein [K02324; EC 2.7.7.7]
  FOA43_002699: uncharacterized protein [K02325; EC 2.7.7.7]
  FOA43_001601: uncharacterized protein [K02326; EC 2.7.7.7]
  MCM2 (FOA43_000735): MCM DNA helicase complex subunit [K02540; EC 5.6.2.3]
  FOA43_000257: uncharacterized protein [K02541; EC 5.6.2.3]
  MCM4 (FOA43_000937): DNA replication licensing factor, mcm4 component [K02212; EC 5.6.2.3]
  MCM5 (FOA43_000688): minichromosome maintenance protein 5 [K02209; EC 5.6.2.3]
  FOA43_003674: uncharacterized protein [K02542; EC 5.6.2.3]
  FOA43_002693: uncharacterized protein [K02210; EC 5.6.2.3]
  FOA43_004068: uncharacterized protein [K10739]
  FOA43_001355: uncharacterized protein [K10740]
  FOA43_001622: uncharacterized protein [K10754]
  RFC4 (FOA43_002877): replication factor C subunit 4 [K10755]
  FOA43_001923: uncharacterized protein [K10755]
  RFC3 (FOA43_003023): Subunit of heteropentameric Replication factor C (RF-C) [K10756]
  FOA43_002369: uncharacterized protein [K10756]
  FOA43_004775: uncharacterized protein [K10743; EC 3.1.26.4]

The pathway described above: DNA replication - Brettanomyces nanus
KEGG pathway bnn03030
Class: Genetic Information Processing > Replication and repair
